Organism: Selaginella moellendorffii
Source: MapMan bin assignment (PLAZA 5.0)

Genes assigned to this bin (1):
- SMO360G0012

MapMan bin: Multi-process regulation > phosphatidylinositol and inositol phosphate system > degradation > SAC phosphoinositide phosphatase activities > SAC-group-I phosphoinositide 3,5-phosphatase
Identifier: 27.5.2.7.1
Parent bin: Multi-process regulation > phosphatidylinositol and inositol phosphate system > degradation > SAC phosphoinositide phosphatase activities
